Pathway: Mannose type O-glycan biosynthesis - Nostocales cyanobacterium HT-58-2
KEGG pathway ncn00515
Organism: Nostocales cyanobacterium HT-58-2 (Prokaryotes > Bacteria > Cyanobacteriota > unclassified Nostocales)
Projected from a reference pathway through KEGG orthologs, so not all of it need apply to this organism.
Class: Metabolism > Glycan biosynthesis and metabolism

Biosynthesis of mammalian O-mannosyl glycans is initiated by the transfer of mannose from mannose-P-Dol to serine or threonine residue, followed by extensions with N-acetylglucosamine (GlcNAc) and galactose (Gal) to generate core M1, M2 and M3 glycans. Core M1 and M2 glycans can then be further attached by fucose residues, sialic acid terminals and sulfatded glucuroinc acid terminals. Core M3 glycan is involved in the synthesis of alpha-dystroglycan, a heavily glycosylated protein found in muscle and brain tissues. Core M3 glycan contains a tandem repeat of ribitol 5-phosphate (Rbo5P) and -alpha3-GlcA-beta3-Xyl- repeating structures. Defects of genes encoding core glycans and modified core M3 glycans are associated with various congenital diseases, such as muscular dystrophies caused by reduced O-mannosylation of alpha-dystroglycan in skeletal muscles.

Reactions
- Dolichyl phosphate D-mannose + [Protein]-L-serine => (Man)1 (Ser/Thr)1. Dolichyl phosphate D-mannose + [Protein]-L-serine <=> Dolichyl phosphate + G13027 (R07620, EC 2.4.1.109). Catalysed by dolichyl-phosphate-mannose-protein mannosyltransferase: BZZ01_31185.
